Organism: Mus musculus (translated from human by orthology)

Regulation collected from pathway and interaction resources:
- Binding partners, no direction known: Glra2 [HPRD, SPIKE; PMID 16169070]; Gmfg [HPRD, SPIKE; PMID 16169070]; Gnb5 [HPRD, SPIKE; PMID 16169070]; Hexd [HPRD, SPIKE; PMID 16169070, 17145710]; Rab40c [HPRD, SPIKE; PMID 16169070]

Target: Psd
Identifier: Q5DTT2
Protein name: PH and SEC7 domain-containing protein 1